Organism: Blastochloris sulfoviridis. Proteins placed by automatic annotation (unreviewed entries).

Sub-pathway: 4-methyl-5-(2-phosphoethyl)-thiazole from 5-(2-hydroxyethyl)-4-methylthiazole
Step 1 of 1: hydroxyethylthiazole kinase (EC 2.7.1.50). Genes: thiM (F1193_05495, A0A5M6I3D6)
  5-(2-hydroxyethyl)-4-methylthiazole + ATP = 4-methyl-5-(2-phosphooxyethyl)-thiazole + ADP + H(+) [RHEA:24212]

Sub-pathway: thiamine phosphate from 4-amino-2-methyl-5-diphosphomethylpyrimidine and 4-methyl-5-(2-phosphoethyl)-thiazole
Step 1 of 1: thiamine phosphate synthase (EC 2.5.1.3). Genes: thiE (F1193_05500, A0A5M6I2C3)
  2-[(2R,5Z)-2-carboxy-4-methylthiazol-5(2H)-ylidene]ethyl phosphate + 4-amino-2-methyl-5-(diphosphooxymethyl)pyrimidine + 2 H(+) = thiamine phosphate + CO2 + diphosphate [RHEA:47844]
  4-methyl-5-(2-phosphooxyethyl)-thiazole + 4-amino-2-methyl-5-(diphosphooxymethyl)pyrimidine + H(+) = thiamine phosphate + diphosphate [RHEA:22328]
  2-(2-carboxy-4-methylthiazol-5-yl)ethyl phosphate + 4-amino-2-methyl-5-(diphosphooxymethyl)pyrimidine + 2 H(+) = thiamine phosphate + CO2 + diphosphate [RHEA:47848]

Sub-pathway: thiamine diphosphate from thiamine phosphate
Step 1 of 1: thiamine-phosphate kinase (EC 2.7.4.16). Genes: thiL (F1193_12200, A0A5M6HUG5)
  thiamine phosphate + ATP = thiamine diphosphate + ADP [RHEA:15913]

Not placed at a step:
Member: phosphomethylpyrimidine synthase (EC 4.1.99.17). Genes: thiC (F1193_02875, A0A5M6I5T0)
  5-amino-1-(5-phospho-beta-D-ribosyl)imidazole + S-adenosyl-L-methionine = 4-amino-2-methyl-5-(phosphooxymethyl)pyrimidine + CO + 5'-deoxyadenosine + formate + L-methionine + 3 H(+) [RHEA:24840]
Member: thiazole synthase (EC 2.8.1.10). Genes: thiG (F1193_09085, A0A5M6I0G1)
  [ThiS sulfur-carrier protein]-C-terminal-Gly-aminoethanethioate + 2-iminoacetate + 1-deoxy-D-xylulose 5-phosphate = [ThiS sulfur-carrier protein]-C-terminal Gly-Gly + 2-[(2R,5Z)-2-carboxy-4-methylthiazol-5(2H)-ylidene]ethyl phosphate + 2 H2O + H(+) [RHEA:26297]
Other members. Genes: thiD (F1193_05505, A0A5M6I2F3)

Pathway: thiamine diphosphate biosynthesis (cofactor biosynthesis) in Blastochloris sulfoviridis.
